Thiamine metabolism - Corynebacterium gottingense
KEGG pathway cgoi00730
Organism: Corynebacterium gottingense (Prokaryotes > Bacteria > Actinomycetota > Corynebacterium)
Genes are placed on KEGG's reference pathway by orthology. The organism may not use every step.
Only part of this genome's gene assignments is listed here.
Class: Metabolism > Metabolism of cofactors and vitamins

## Thiamine biosynthesis, prokaryotes, AIR (+ DXP/glycine) => TMP/TPP (module M00895, partly present)
1) Sulfur-carrier protein => Adenylyl-[sulfur-carrier protein]. Reaction R07459.
2) Adenylyl-[sulfur-carrier protein] => Thiocarboxy-[sulfur-carrier protein]. Reaction R07461.
3) New starting compound: Glycine => Iminoglycine. Glycine + Oxygen <=> Iminoglycine + Hydrogen peroxide (R07463, EC 1.4.3.19). Catalysed by glycine oxidase: hcnC (CGOTT_02725).
4) 1-Deoxy-D-xylulose 5-phosphate + Iminoglycine + Thiocarboxy-[sulfur-carrier protein] => 2-[(2R,5Z)-2-Carboxy-4-methylthiazol-5(2H)-ylidene]ethyl phosphate. 1-Deoxy-D-xylulose 5-phosphate + Iminoglycine + Thiocarboxy-[sulfur-carrier protein] <=> 2-[(2R,5Z)-2-Carboxy-4-methylthiazol-5(2H)-ylidene]ethyl phosphate + Sulfur-carrier protein + 2 H2O (R10247, EC 2.8.1.10). Catalysed by thiazole synthase: thiG (CGOTT_02715).
5) 2-[(2R,5Z)-2-Carboxy-4-methylthiazol-5(2H)-ylidene]ethyl phosphate => 2-(2-Carboxy-4-methylthiazol-5-yl)ethyl phosphate. Reaction R09977.
6) New starting compound: Aminoimidazole ribotide => 4-Amino-2-methyl-5-(phosphooxymethyl)pyrimidine. Aminoimidazole ribotide + S-Adenosyl-L-methionine <=> 4-Amino-2-methyl-5-(phosphooxymethyl)pyrimidine + 5'-Deoxyadenosine + L-Methionine + Formate + CO (R03472, EC 4.1.99.17). Catalysed by phosphomethylpyrimidine synthase: thiC (CGOTT_03085).
7) 4-Amino-2-methyl-5-(phosphooxymethyl)pyrimidine => 4-Amino-5-hydroxymethyl-2-methylpyrimidine diphosphate. ATP + 4-Amino-2-methyl-5-(phosphooxymethyl)pyrimidine <=> ADP + 4-Amino-5-hydroxymethyl-2-methylpyrimidine diphosphate (R04509, EC 2.7.4.7). Catalysed by hydroxymethylpyrimidine kinase / phosphomethylpyrimidine kinase / thiamine-phosphate diphosphorylase: thiD (CGOTT_02735).
8) 4-Amino-5-hydroxymethyl-2-methylpyrimidine diphosphate + 2-(2-Carboxy-4-methylthiazol-5-yl)ethyl phosphate => Thiamin monophosphate. 4-Amino-5-hydroxymethyl-2-methylpyrimidine diphosphate + 2-(2-Carboxy-4-methylthiazol-5-yl)ethyl phosphate <=> Thiamin monophosphate + Diphosphate + CO2 (R10712, EC 2.5.1.3). Catalysed by thiamine-phosphate pyrophosphorylase: thiE (CGOTT_02730); hydroxymethylpyrimidine kinase / phosphomethylpyrimidine kinase / thiamine-phosphate diphosphorylase: thiD.
9) Thiamin monophosphate => Thiamin diphosphate. ATP + Thiamin monophosphate <=> ADP + Thiamin diphosphate (R00617, EC 2.7.4.16). Catalysed by thiamine-monophosphate kinase: thiL (CGOTT_05345).

## Thiamine salvage pathway, HMP/HET => TMP (module M00899, partly present)
1) 5-(2-Hydroxyethyl)-4-methylthiazole => 4-Methyl-5-(2-phosphooxyethyl)thiazole. Reaction R04448.
2) New starting compound: 4-Amino-5-hydroxymethyl-2-methylpyrimidine => 4-Amino-2-methyl-5-(phosphooxymethyl)pyrimidine. ATP + 4-Amino-5-hydroxymethyl-2-methylpyrimidine <=> ADP + 4-Amino-2-methyl-5-(phosphooxymethyl)pyrimidine (R03471, EC 2.7.1.49). Catalysed by hydroxymethylpyrimidine kinase / phosphomethylpyrimidine kinase / thiamine-phosphate diphosphorylase: thiD.
3) 4-Amino-2-methyl-5-(phosphooxymethyl)pyrimidine => 4-Amino-5-hydroxymethyl-2-methylpyrimidine diphosphate. Reaction R04509 (thiD), as in step 7 of module M00895.
4) 4-Amino-5-hydroxymethyl-2-methylpyrimidine diphosphate + 4-Methyl-5-(2-phosphooxyethyl)thiazole => Thiamin monophosphate. 4-Amino-5-hydroxymethyl-2-methylpyrimidine diphosphate + 4-Methyl-5-(2-phosphooxyethyl)thiazole <=> Diphosphate + Thiamin monophosphate (R03223, EC 2.5.1.3). Catalysed by thiamine-phosphate pyrophosphorylase: thiE; hydroxymethylpyrimidine kinase / phosphomethylpyrimidine kinase / thiamine-phosphate diphosphorylase: thiD.

## Further reactions
- Thiamin monophosphate => Thiamine. Thiamin monophosphate + H2O <=> Thiamine + Orthophosphate (R02135, EC 3.1.3.100). Catalysed by ribosome biogenesis GTPase / thiamine phosphate phosphatase: rsgA (CGOTT_02880).
- Thiamin diphosphate => Thiamin monophosphate. Thiamin diphosphate + H2O <=> Thiamin monophosphate + Orthophosphate (R00615, EC 3.6.1.-). Catalysed by ribosome biogenesis GTPase / thiamine phosphate phosphatase: rsgA.
- Thiamin diphosphate => Thiamin triphosphate. Thiamin diphosphate + ADP <=> Thiamin triphosphate + AMP (R11319, EC 2.7.4.3). Catalysed by adenylate kinase: adk (CGOTT_01915).
- D-Glyceraldehyde 3-phosphate + Pyruvate => 1-Deoxy-D-xylulose 5-phosphate. Pyruvate + D-Glyceraldehyde 3-phosphate <=> 1-Deoxy-D-xylulose 5-phosphate + CO2 (R05636, EC 2.2.1.7). Catalysed by 1-deoxy-D-xylulose-5-phosphate synthase: dxs (CGOTT_06745).
- [Enzyme]-cysteine + L-Cysteine => [Enzyme]-S-sulfanylcysteine. [Enzyme]-cysteine + L-Cysteine <=> [Enzyme]-S-sulfanylcysteine + L-Alanine (R07460, EC 2.8.1.7). Catalysed by cysteine desulfurase: nifS (CGOTT_00225), iscS (CGOTT_04970).
